A KEGG organism pathway
Organism: Alkalibacterium sp. f15 (Prokaryotes > Bacteria > Bacilli > Alkalibacterium)
The steps and any description are KEGG's general ones. This genome's genes are matched to them by orthology.
Only part of this genome's gene assignments is listed here.

## Reactions
- (2S,4S)-4-Hydroxy-2,3,4,5-tetrahydrodipicolinate => 2,3,4,5-Tetrahydrodipicolinate. 2,3,4,5-Tetrahydrodipicolinate + NAD+ + H2O <=> (2S,4S)-4-Hydroxy-2,3,4,5-tetrahydrodipicolinate + NADH + H+ (R04198, EC 1.17.1.8). Catalysed by 4-hydroxy-tetrahydrodipicolinate reductase: dapB (ACO1PF_12215).
- (2S,4S)-4-Hydroxy-2,3,4,5-tetrahydrodipicolinate => 2,3,4,5-Tetrahydrodipicolinate. 2,3,4,5-Tetrahydrodipicolinate + NADP+ + H2O <=> (2S,4S)-4-Hydroxy-2,3,4,5-tetrahydrodipicolinate + NADPH + H+ (R04199, EC 1.17.1.8). Catalysed by 4-hydroxy-tetrahydrodipicolinate reductase: dapB.

The pathway described above: Monobactam biosynthesis - Alkalibacterium sp. f15
KEGG pathway alkf00261
Class: Metabolism > Biosynthesis of other secondary metabolites

Monobactams are beta-lactam antibiotics containing a monocyclic beta-lactam nucleus, which is structurally different from penicillin and cephalosporin core structures with another fused ring. This diagram shows biosynthesis of nocardicin A, a naturally occurring monobactam, via the pentapeptide formed by condensation of L-4-hydroxyphenylglycine (L-pHPG), L-arginine and L-serine. Other naturally occurring monobactams are also shown but the biosynthetic pathway is not yet fully characterized. Sulfazecin and other 3-aminomonobactamic acid derivatives are derived from serine or threonine, and tabtoxinine-beta-lactam is a phytotoxin. Aztreonam, a synthetic monobactam originally isolated as SQ 26,180 from Chromobacterium violaceum, is the first clinically used monobactam.
